Pathway: Amino sugar and nucleotide sugar metabolism - Pseudorca crassidens (false killer whale)
KEGG pathway pcrs00520
Organism: Pseudorca crassidens (false killer whale)
The steps and any description are KEGG's general ones. This genome's genes are matched to them by orthology.
Only part of this genome's gene assignments is listed here.
Class: Metabolism > Glycan biosynthesis and metabolism

UDP-Glc biosynthesis, Glc => UDP-Glc (module M00549, complete in this genome):
Step 1: alpha-D-Glucose => alpha-D-Glucose 6-phosphate. ATP + alpha-D-Glucose <=> ADP + alpha-D-Glucose 6-phosphate (R01786, EC 2.7.1.1). Catalysed by hexokinase: HK2 (137206043), HK1 (137209263), HKDC1 (137209264), HK3 (137222047).
Step 2: alpha-D-Glucose 6-phosphate <=> D-Glucose 1-phosphate. D-Glucose 1-phosphate <=> alpha-D-Glucose 6-phosphate (R00959, EC 5.4.2.2). Catalysed by phosphoglucomutase: PGM1 (137218815).
Step 3: D-Glucose 1-phosphate <=> UDP-glucose. Reaction R00289.

Further reactions:
  UDP-glucose => UDP-glucuronate. UDP-glucose + H2O + 2 NAD+ <=> UDP-glucuronate + 2 NADH + 2 H+ (R00286, EC 1.1.1.22). Catalysed by UDPglucose 6-dehydrogenase: UGDH (137223638).
  D-Mannose => D-Mannose 6-phosphate. ATP + D-Mannose <=> ADP + D-Mannose 6-phosphate (R01326, EC 2.7.1.1). Catalysed by hexokinase: HK2, HK1, HKDC1, HK3.
  UDP-glucose <=> UDP-alpha-D-galactose (R00291, EC 5.1.3.2). Catalysed by UDP-glucose 4-epimerase: GALE (137217239).
  Chitin => N-Acetyl-D-glucosamine. Chitin + H2O <=> N-Acetyl-D-glucosamine + Chitin (R01206, EC 3.2.1.14). Catalysed by chitinase: CHIA (137211147).
  N-Acetyl-D-mannosamine => N-Acetyl-D-mannosamine 6-phosphate. ATP + N-Acetyl-D-mannosamine <=> ADP + N-Acetyl-D-mannosamine 6-phosphate (R02705, EC 2.7.1.60). Catalysed by bifunctional UDP-N-acetylglucosamine 2-epimerase / N-acetylmannosamine kinase: GNE (137227691).
  N-Acetyl-D-glucosamine 6-phosphate => D-Glucosamine 6-phosphate. N-Acetyl-D-glucosamine 6-phosphate + H2O <=> D-Glucosamine 6-phosphate + Acetate (R02059, EC 3.5.1.25). Catalysed by N-acetylglucosamine-6-phosphate deacetylase: AMDHD2 (137207282).
  D-Glucosamine => D-Glucosamine 6-phosphate. ATP + D-Glucosamine <=> ADP + D-Glucosamine 6-phosphate (R01961, EC 2.7.1.1). Catalysed by hexokinase: HK2, HK1, HKDC1, HK3.
  Chitin => Chitobiose. Chitin + H2O <=> Chitobiose + Chitin (R02334, EC 3.2.1.14). Catalysed by chitinase: CHIA.
  D-Fructose => D-Fructose 6-phosphate. ATP + D-Fructose <=> ADP + D-Fructose 6-phosphate (R00760, EC 2.7.1.1). Catalysed by hexokinase: HK2, HK1, HKDC1, HK3.

Modules complete in this genome:
  UDP-Glc biosynthesis, Glc => UDP-Glc (M00549)
  GDP-Man biosynthesis, Man => GDP-Man (M01015)
